Organism: Corchorus capsularis

Inferred computationally, by protein orthology, from the curated rice pathway; names of forms and residue numbers follow that pathway's proteins.

Steps:

Reaction 1: a folylpolyglutamate(n)+L-glutamate+ATP->a folylpolyglutamate(n+1)+phosphate+ADP
Reaction: a folylpolyglutamate(n) + L-Glu + ATP → a folylpolyglutamate(n+1) + Pi + ADP
Compartment: cytosol
Catalyst: CCACVL1_25063, tetrahydrofolylpolyglutamate synthase activity (EC 6.3.2.17)
Where:
  L-Glu = L-glutamate(1-)

Members (1): CCACVL1_25063

Pathway: Folate polyglutamylation II
Plant Reactome R-CCP-1119484; GO: tetrahydrofolylpolyglutamate biosynthetic process (GO:0046901)

Part of: Cofactor biosyntheses